Organism: Novosphingobium aerophilum. Proteins placed by automatic annotation (unreviewed entries).

Sub-pathway: L-homocysteine from O-succinyl-L-homoserine
Step 1 of 1. Genes: metZ (H7F49_16880, A0A7X1KDN8)
  O-succinyl-L-homoserine + hydrogen sulfide = L-homocysteine + succinate [RHEA:27826]

Sub-pathway: L-homoserine from L-aspartate
Step 1 of 3: aspartate kinase (EC 2.7.2.4). Genes: H7F49_07045 (A0A7X1KBQ5)
  L-aspartate + ATP = 4-phospho-L-aspartate + ADP [RHEA:23776]
Step 2 of 3: aspartate-semialdehyde dehydrogenase (EC 1.2.1.11). Genes: asd (H7F49_12555, A0A7X1KCQ2)
  L-aspartate 4-semialdehyde + phosphate + NADP(+) = 4-phospho-L-aspartate + NADPH + H(+) [RHEA:24284]

Sub-pathway: L-methionine from L-homocysteine (MetH route)
Step 1 of 1: methionine synthase (EC 2.1.1.13). Genes: metH (H7F49_09250, A0A7X1KC40)
  (6S)-5-methyl-5,6,7,8-tetrahydrofolate + L-homocysteine = (6S)-5,6,7,8-tetrahydrofolate + L-methionine [RHEA:11172]

Sub-pathway: O-acetyl-L-homoserine from L-homoserine
Step 1 of 1: homoserine O-acetyltransferase (EC 2.3.1.31). Genes: metXA (H7F49_17590, A0A7X1FB51)
  L-homoserine + acetyl-CoA = O-acetyl-L-homoserine + CoA [RHEA:13701]

Not placed at a step:
Other members. Genes: H7F49_17285 (A0A7X1FAL0)

Pathway: L-methionine biosynthesis via de novo pathway (amino-acid biosynthesis) in Novosphingobium aerophilum.
